MapMan bin: Cell cycle > interphase > DNA replication > initiation > MCM8-9 auxiliary complex > MCM8 component
Species: Arabidopsis thaliana
Database: MapMan bin assignment (Mercator4 X4, Ensembl Plants 39)
Identifier: 13.2.2.2.2.1
Parent bin: Cell cycle > interphase > DNA replication > initiation > MCM8-9 auxiliary complex

Genes assigned to this bin (1):
- MCM8 (minichromosome maintenance 8)
